Pathway: Tryptophan metabolism - Lysobacter soli
KEGG pathway lsol00380
Organism: Lysobacter soli (Prokaryotes > Bacteria > other Gammaproteobacteria > Lysobacter)
Genes are placed on KEGG's reference pathway by orthology. The organism may not use every step.
Class: Metabolism > Amino acid metabolism

## Tryptophan metabolism, tryptophan => kynurenine => 2-aminomuconate (module M00038, partly present)
1) L-Tryptophan => L-Formylkynurenine. L-Tryptophan + Oxygen <=> L-Formylkynurenine (R00678, EC 1.13.11.11). Catalysed by tryptophan 2,3-dioxygenase: GOY17_03185.
2) L-Formylkynurenine => L-Kynurenine. Reaction R01959. No gene is listed for this step.
3) L-Kynurenine => 3-Hydroxy-L-kynurenine. L-Kynurenine + Oxygen + NADPH + H+ <=> 3-Hydroxy-L-kynurenine + NADP+ + H2O (R01960, EC 1.14.13.9). Catalysed by kynurenine 3-monooxygenase: GOY17_11495.
4) 3-Hydroxy-L-kynurenine => 3-Hydroxyanthranilate. 3-Hydroxy-L-kynurenine + H2O <=> 3-Hydroxyanthranilate + L-Alanine (R02668, EC 3.7.1.3). Catalysed by kynureninase: kynU (GOY17_11490).
5) 3-Hydroxyanthranilate => 2-Amino-3-carboxymuconate semialdehyde. 3-Hydroxyanthranilate + Oxygen <=> 2-Amino-3-carboxymuconate semialdehyde (R02665, EC 1.13.11.6). Catalysed by 3-hydroxyanthranilate 3,4-dioxygenase: GOY17_11475.
6) 2-Amino-3-carboxymuconate semialdehyde => 2-Aminomuconate semialdehyde. 2-Amino-3-carboxymuconate semialdehyde <=> 2-Aminomuconate semialdehyde + CO2 (R04323, EC 4.1.1.45). Catalysed by aminocarboxymuconate-semialdehyde decarboxylase: GOY17_11480.
7) 2-Aminomuconate semialdehyde => 2-Aminomuconate. 2-Aminomuconate semialdehyde + NAD+ + H2O <=> 2-Aminomuconate + H+ + NADH (R03889, EC 1.2.1.32). Catalysed by aminomuconate-semialdehyde/2-hydroxymuconate-6-semialdehyde dehydrogenase: GOY17_11460.

## Further reactions
* 3-Hydroxyanthranilate => Cinnavalininate. 2 3-Hydroxyanthranilate + 4 Oxygen <=> Cinnavalininate + 2 Superoxide + 2 Hydrogen peroxide + 2 H+ (R02670, EC 1.11.1.21, 1.11.1.6). Catalysed by catalase: GOY17_08360; catalase-peroxidase: katG (GOY17_06590).
* (Indol-3-yl)acetamide => Indole-3-acetate. (Indol-3-yl)acetamide + H2O <=> Indole-3-acetate + Ammonia (R03096, EC 3.5.1.4). Catalysed by amidase: GOY17_05115.
* L-Formylkynurenine => Formylanthranilate. L-Formylkynurenine + H2O <=> Formylanthranilate + L-Alanine (R03936, EC 3.7.1.3). Catalysed by kynureninase: kynU.
* L-Kynurenine => Anthranilate. L-Kynurenine + H2O <=> Anthranilate + L-Alanine (R00987, EC 3.7.1.3). Catalysed by kynureninase: kynU.
* 2-Oxoadipate => Glutaryl-CoA. 2-Oxoadipate + CoA + NAD+ <=> Glutaryl-CoA + CO2 + NADH + H+ (R01933, EC 1.2.1.-). Catalysed by dihydrolipoyl dehydrogenase: lpdA (GOY17_16970), lpdA (GOY17_07725); 2-oxoglutarate dehydrogenase E2 component (dihydrolipoamide succinyltransferase): sucB (GOY17_07730).
* Glutaryl-CoA => Crotonoyl-CoA. Glutaryl-CoA + Electron-transferring flavoprotein <=> Crotonoyl-CoA + Reduced electron-transferring flavoprotein + CO2 (R02488, EC 1.3.8.6). Catalysed by glutaryl-CoA dehydrogenase: GOY17_11365.
* Crotonoyl-CoA => (S)-3-Hydroxybutanoyl-CoA. (S)-3-Hydroxybutanoyl-CoA <=> Crotonoyl-CoA + H2O (R03026, EC 4.2.1.17). Catalysed by 3-hydroxyacyl-CoA dehydrogenase / enoyl-CoA hydratase / 3-hydroxybutyryl-CoA epimerase: GOY17_12570.
* (S)-3-Hydroxybutanoyl-CoA => Acetoacetyl-CoA. (S)-3-Hydroxybutanoyl-CoA + NAD+ <=> Acetoacetyl-CoA + NADH + H+ (R01975, EC 1.1.1.35). Catalysed by 3-hydroxyacyl-CoA dehydrogenase / enoyl-CoA hydratase / 3-hydroxybutyryl-CoA epimerase: GOY17_12570.
* Acetoacetyl-CoA => Acetyl-CoA. 2 Acetyl-CoA <=> CoA + Acetoacetyl-CoA (R00238, EC 2.3.1.9). Catalysed by acetyl-CoA C-acetyltransferase: GOY17_18235, GOY17_11905.
* 2-Aminomuconate => gamma-Oxalocrotonate. 2-Aminomuconate + H2O <=> gamma-Oxalocrotonate + Ammonia (R03887, EC 3.5.99.5). Catalysed by 2-aminomuconate deaminase: GOY17_11470.
